Heme biosynthesis in Candidatus Protochlamydia amoebophila UWE25

Genome GCF_000011565.2 (Chlamydiota); 11 of 14 orthologous groups present.

- GlnS, Glutamyl-tRNA synthetase (COG0008; EC 6.1.1.17): PC_RS01185 (WP_011174794.1, 502 aa)
- HemA, Glutamyl-tRNA reductase (COG0373; EC 1.2.1.70): PC_RS01705 (WP_011174897.1, 340 aa)
- HemL, Glutamate-1-semialdehyde aminotransferase (COG0001; EC 5.4.3.8): PC_RS08370 (WP_011176293.1, 432 aa)
- HemB, Delta-aminolevulinic acid dehydratase (porphobilinogen synthase) (COG0113; EC 4.2.1.24): PC_RS00445 (WP_181679007.1, 343 aa)
- HemC, Porphobilinogen deaminase (COG0181; EC 2.5.1.61): PC_RS01325 (WP_181679013.1, 227 aa)
- HemD, Uroporphyrinogen-III synthase (COG1587; EC 4.2.1.75): PC_RS01320 (WP_011174821.1, 217 aa)
- HemE, Uroporphyrinogen-III decarboxylase (COG0407; EC 4.1.1.37): PC_RS07260 (WP_232086071.1, 360 aa)
- HemF, Coproporphyrinogen III oxidase, oxygen-dependent (COG0408; EC 1.3.3.3): PC_RS09470 (WP_011176518.1, 266 aa)
- HemN, Coproporphyrinogen III oxidase, SAM-dependent (COG0635; EC 1.3.98.3): PC_RS05290 (WP_011175646.1, 385 aa)
- HemY, Protoporphyrinogen IX oxidase (COG1232; EC 1.3.3.4): PC_RS07255 (WP_011176058.1, 457 aa)
- HemH, Protoheme ferro-lyase (ferrochelatase) (COG0276; EC 4.99.1.1): PC_RS07460 (WP_011176103.1, 347 aa)
Not found in this genome: FldA (COG0716), HemJ (COG1981), CysG2 (COG1648)
